Biotin metabolism - Chrysemys picta (western painted turtle)
KEGG pathway cpic00780
Organism: Chrysemys picta (western painted turtle) (Eukaryotes > Animals > Reptiles > Testudines)
Projected from a reference pathway through KEGG orthologs, so not all of it need apply to this organism.
Class: Metabolism > Metabolism of cofactors and vitamins

## Reactions
  Malonyl-[acp] methyl ester => 3-Ketoglutaryl-[acp] methyl ester. Malonyl-[acp] methyl ester + Malonyl-[acyl-carrier protein] <=> 3-Ketoglutaryl-[acp] methyl ester + CO2 + Acyl-carrier protein (R10115, EC 2.3.1.179). Catalysed by 3-oxoacyl-[acyl-carrier-protein] synthase II: OXSM (101953807).
  Glutaryl-[acp] methyl ester => 3-Ketopimeloyl-[acp] methyl ester. Glutaryl-[acp] methyl ester + Malonyl-[acyl-carrier protein] <=> 3-Ketopimeloyl-[acp] methyl ester + CO2 + Acyl-carrier protein (R10119, EC 2.3.1.179). Catalysed by 3-oxoacyl-[acyl-carrier-protein] synthase II: OXSM.
  Biotin => Biotinyl-5'-AMP. ATP + Biotin <=> Diphosphate + Biotinyl-5'-AMP (R01074, EC 6.3.4.10, 6.3.4.11, 6.3.4.15, 6.3.4.9). Catalysed by biotin---protein ligase: HLCS (101934162).
  Biotinyl-5'-AMP => Holo-[carboxylase]. Biotinyl-5'-AMP + Apo-[carboxylase] <=> AMP + Holo-[carboxylase] (R05145, EC 6.3.4.10, 6.3.4.11, 6.3.4.15, 6.3.4.9). Catalysed by biotin---protein ligase: HLCS.
  Biocytin => L-Lysine + Biotin. Biocytin + H2O <=> Biotin + L-Lysine (R01077, EC 3.5.1.12). Catalysed by biotinidase: BTD (101939105).
